# Protein export - Methanofollis formosanus
KEGG pathway mfk03060
Organism: Methanofollis formosanus (Prokaryotes > Archaea > Methanobacteriota > Methanofollis)
Derived from the reference map by orthology, which does not show that the pathway is active here.
Only part of this genome's gene assignments is listed here.
Class: Genetic Information Processing > Folding, sorting and degradation

[Genes]
  ffs (E2N92_08230): signal recognition particle 4.5S RNA [K01983]
  secY (E2N92_06375): preprotein translocase subunit SecY [K03076]
  E2N92_04280: signal recognition particle protein [K03106; EC 3.6.5.4]
  ftsY (E2N92_04285): fused signal recognition particle receptor [K03110]
  E2N92_04880: signal peptidase I [K13280; EC 3.4.21.89]
  E2N92_07850: signal peptidase I [K13280; EC 3.4.21.89]
